Type III secretion system in Paraneptunicella aestuarii NBU2194

Genome GCF_019900845.1 (Gammaproteobacteria); 7 of 37 orthologous groups present.

- FlgN, Flagellar biosynthesis/type III secretory pathway chaperone FlgN (COG3418): KIH87_RS03665 (WP_232360180.1, 138 aa)
- MltE, Lytic murein transglycosylase or regulatory protein (may contain LysM/invasin domain), includes type III secretion system proteins IagB/IpgF/YsaH (COG0741): KIH87_RS02010 (WP_232359873.1, 398 aa), KIH87_RS18560 (WP_232361524.1, 642 aa)
- SctL, Flagellar biosynthesis/Type III secretion system stator protein FliH/YscL/OrgB/HrpE, SctL family (COG1317): KIH87_RS12760 (WP_232358251.1, 266 aa), KIH87_RS15895 (WP_232358835.1, 263 aa)
- SctN, Flagellar biosynthesis/Type III secretion system ATPase FliI/YscN/InvC/EscN, SctN family (COG1157): KIH87_RS12755 (WP_232358250.1, 448 aa), KIH87_RS15890 (WP_232358834.1, 443 aa)
- SctQ, Flagellar biosynthesis/Type III secretion system protein FliN/YscQ/SpaO/HrcQ, SctQ family (COG1886): KIH87_RS12725 (WP_232358244.1, 103 aa), KIH87_RS15865 (WP_232358829.1, 145 aa)
- YlqH, Type III secretion system substrate exporter, FlhB-like (COG2257): KIH87_RS15755 (WP_232358807.1, 116 aa)
- YopM, Type III secretion system effector YopM, contains leucine-rich repeats (COG4886): KIH87_RS00745 (WP_232359631.1, 886 aa)
Not found in this genome: LcrH (COG6021), LcrQ (COG6030), SctA (COG6009), SctB (COG6010), SctD (COG6011), SctE (COG5613), SctF (COG6012), SctG (COG3126), SctI (COG6013), SctJ (COG4669), SctK (COG6014), SctO (COG6015), SctP (COG6016), SctR (COG4790), SctS (COG4794), SctT (COG4791), SctU (COG4792), SctV (COG4789), SctW (COG6017), SycN (COG6023), TyeA (COG6024), YopE (COG6025), YopH (COG5599), YopP (COG6026), YopR (COG6028), YopT (COG6029), YscB (COG6020), YscE (COG6019), YscG (COG6018), YscX (COG6022)
